Regulon: 85923 targets
Species: Selaginella moellendorffii
Database: PlantRegMap
Method: promoter scan with the factor's binding motif, no further support

Genes with the motif in their promoter (65):
100679, 101499, 104343, 104980, 111797, 113909, 133546, 145426, 162920, 166966, 173339, 176538, 178578, 185054, 187336, 19463, 233460, 271114, 271610, 403834, 404136, 407608, 409545, 412699, 412710,
412903, 413050, 415389, 417263, 417266, 417272, 418129, 419098, 419371, 419378, 420081, 420619, 421634, 421918, 421924, 425604, 431742, 437388, 438003, 440382, 441717, 441720, 441722, 444197, 444278,
445088, 447786, 448426, 5696, 59613, 69542, 73386, 73581, 77146, 79631, 81908, 83491, 89633, 96758, 97077
